Organism: Camelus ferus. Proteins placed by automatic annotation (unreviewed entries).

Sub-pathway: UDP-alpha-D-xylose from UDP-alpha-D-glucuronate
Step 1 of 1: UDP-glucuronate decarboxylase (EC 4.1.1.35). Genes: UXS1 (A0A8B8SJ29)
  UDP-alpha-D-glucuronate + H(+) = UDP-alpha-D-xylose + CO2 [RHEA:23916]

Pathway: UDP-alpha-D-xylose biosynthesis (nucleotide-sugar biosynthesis) in Camelus ferus.
